Tetrahydrofolate biosynthesis in Mycobacteroides stephanolepidis

Class: Cofactor biosynthesis. Proteins placed by automatic annotation (unreviewed entries).

Sub-pathway: 2-amino-4-hydroxy-6-hydroxymethyl-7,8-dihydropteridine diphosphate from 7,8-dihydroneopterin triphosphate
Step 3 of 4: dihydroneopterin aldolase (EC 4.1.2.25); 7,8-dihydroneopterin oxygenase (EC 1.13.11.81). Genes: MSTE_00484 (A0A1Z4ES86)
  7,8-dihydroneopterin = 6-hydroxymethyl-7,8-dihydropterin + glycolaldehyde [RHEA:10540]
  7,8-dihydroneopterin + O2 = 7,8-dihydroxanthopterin + glycolaldehyde + formate + H(+) [RHEA:45332]
Step 4 of 4: 2-amino-4-hydroxy-6-hydroxymethyldihydropteridine diphosphokinase (EC 2.7.6.3). Genes: MSTE_00485 (A0A1Z4ES91)
  6-hydroxymethyl-7,8-dihydropterin + ATP = (7,8-dihydropterin-6-yl)methyl diphosphate + AMP + H(+) [RHEA:11412]

Sub-pathway: 7,8-dihydrofolate from 2-amino-4-hydroxy-6-hydroxymethyl-7,8-dihydropteridine diphosphate and 4-aminobenzoate
Step 1 of 2: dihydropteroate synthase (EC 2.5.1.15). Genes: MSTE_00483 (A0A1Z4ES93)
  (7,8-dihydropterin-6-yl)methyl diphosphate + 4-aminobenzoate = 7,8-dihydropteroate + diphosphate [RHEA:19949]

Sub-pathway: 5,6,7,8-tetrahydrofolate from 7,8-dihydrofolate
Step 1 of 1: dihydrofolate reductase (EC 1.5.1.3). Genes: MSTE_03070 (A0A1Z4EZI0)
  (6S)-5,6,7,8-tetrahydrofolate + NADP(+) = 7,8-dihydrofolate + NADPH + H(+) [RHEA:15009]
